# Cell division > cell cycle organisation > sister chromatid separation > cohesin dissociation

Organism: Beta vulgaris subsp. vulgaris
Source: MapMan bin assignment (MapMan store resource 534)

Cell division > cell cycle organisation > sister chromatid separation > cohesin dissociation > centromeric cohesion protection factor (SGO) (1):
bv9_205820_ywnd

Cell division > cell cycle organisation > sister chromatid separation > cohesin dissociation > separase (ESP1) (1):
- bv3_051580_nsrj

Identifier: 13.2.5.4
Parent bin: Cell division > cell cycle organisation > sister chromatid separation
Child terms with annotated genes: Cell division > cell cycle organisation > sister chromatid separation > cohesin dissociation > centromeric cohesion protection factor (SGO) (1); Cell division > cell cycle organisation > sister chromatid separation > cohesin dissociation > separase (ESP1) (1)
